Pentose phosphate pathway in Paenirhizobium naphthalenivorans

Class: Carbohydrate degradation. Proteins placed by automatic annotation (unreviewed entries).

Sub-pathway: D-ribose 5-phosphate from D-ribulose 5-phosphate (non-oxidative stage)
Step 1 of 1: ribose-5-phosphate isomerase (EC 5.3.1.6). Genes: rpiA (RNA01_00560, A0A512HCF3)
  aldehydo-D-ribose 5-phosphate = D-ribulose 5-phosphate [RHEA:14657]

Sub-pathway: D-glyceraldehyde 3-phosphate and beta-D-fructose 6-phosphate from D-ribose 5-phosphate and D-xylulose 5-phosphate (non-oxidative stage)
Step 2 of 3: transaldolase (EC 2.2.1.2). Genes: tal (RNA01_24010, A0A512HJ39)
  D-sedoheptulose 7-phosphate + D-glyceraldehyde 3-phosphate = D-erythrose 4-phosphate + beta-D-fructose 6-phosphate [RHEA:17053]

Sub-pathway: D-ribulose 5-phosphate from D-glucose 6-phosphate (oxidative stage)
Step 1 of 3: glucose-6-phosphate dehydrogenase (NADP(+)) (EC 1.1.1.49); glucose-6-phosphate dehydrogenase [NAD(P)(+)] (EC 1.1.1.363). Genes: zwf (RNA01_21460, A0A512HIE0)
  D-glucose 6-phosphate + NADP(+) = 6-phospho-D-glucono-1,5-lactone + NADPH + H(+) [RHEA:15841]
Step 2 of 3: 6-phosphogluconolactonase (EC 3.1.1.31). Genes: pgl (RNA01_21470, A0A512HID1)
  6-phospho-D-glucono-1,5-lactone + H2O = 6-phospho-D-gluconate + H(+) [RHEA:12556]
Step 3 of 3: phosphogluconate dehydrogenase (NADP(+)-dependent, decarboxylating) (EC 1.1.1.44). Genes: gnd (RNA01_19730, A0A512HHX0), gntZ (RNA01_43030, A0A512HPK5)
  6-phospho-D-gluconate + NADP(+) = D-ribulose 5-phosphate + CO2 + NADPH [RHEA:10116]
